# Protein homeostasis > ubiquitin-proteasome system > ubiquitin-fold protein deconjugation > RUB deconjugation > COP9 signalosome complex > component CSN7

Organism: Punica granatum
Source: MapMan bin assignment (PLAZA 5.0)

Genes assigned to this bin (1):
- PGR042G3195

Identifier: 19.2.3.3.1.7
Parent bin: Protein homeostasis > ubiquitin-proteasome system > ubiquitin-fold protein deconjugation > RUB deconjugation > COP9 signalosome complex
